Organism: Mus musculus (translated from human by orthology)

Regulation collected from pathway and interaction resources:
- Signalling regulators without a cited paper, each activates [this gene product]: Csnk1e, Pak1, Prkca, Raf1, Rps6ka5, Stk16 [PhosphoNetworks, Wang]; Fgfr1, Grk5, Pdpk1, Stk24, Syk, Tgfbr2 [Wang]
- Transcription factors without a cited paper, each regulates transcription of [this gene product]: E2f4 [PAZAR, RegNetwork, TRED, DoRothEA confidence A]
- Binding partners, no direction known: Bles03 [HPRD, HuRI, IntAct, SPIKE; PMID 16189514, 25416956, 31515488, 17145710]

Target: Eif4h
Identifier: Q9WUK2
Protein name: Eukaryotic translation initiation factor 4H